Molybdopterin biosynthesis in Anaerosporomusa subterranea

Class: Cofactor biosynthesis. Proteins placed by automatic annotation (unreviewed entries).

Member: molybdopterin molybdotransferase (EC 2.10.1.1). Genes: AXX12_13835 (A0A154BN12), AXX12_02035 (A0A154BSS3)
  adenylyl-molybdopterin + molybdate = Mo-molybdopterin + AMP + H(+) [RHEA:35047]
Member: GTP 3',8-cyclase (EC 4.1.99.22). Genes: moaA (AXX12_02055, A0A154BSZ7), moaA (AXX12_04600, A0A154BUC6)
  GTP + AH2 + S-adenosyl-L-methionine = (8S)-3',8-cyclo-7,8-dihydroguanosine 5'-triphosphate + 5'-deoxyadenosine + L-methionine + A + H(+) [RHEA:49576]
Member: cyclic pyranopterin monophosphate synthase (EC 4.6.1.17). Genes: moaC (AXX12_02060, A0A154BSP3)
  (8S)-3',8-cyclo-7,8-dihydroguanosine 5'-triphosphate = cyclic pyranopterin phosphate + diphosphate [RHEA:49580]
Other members. Genes: AXX12_02070 (A0A154BSH6)
